Organism: Solanum tuberosum
Source: MapMan bin assignment (Mercator4 v7, UniTato)

Genes assigned to this bin (10):
PGSC0003DMG400031297 PGSC0003DMG400031298 Soltu.DM.02G001230 Soltu.DM.03G009010 Soltu.DM.03G010930 Soltu.DM.07G016510 Soltu.DM.07G026570 Soltu.DM.09G017670 Soltu.DM.12G023430 Sotub09g028410

MapMan bin: Protein homeostasis > ubiquitin-proteasome system > ubiquitin-fold protein conjugation > SUMO conjugation (sumoylation) > SUMO ubiquitin-fold protein
Identifier: 19.2.2.2.1
Parent bin: Protein homeostasis > ubiquitin-proteasome system > ubiquitin-fold protein conjugation > SUMO conjugation (sumoylation)
